# Riboflavin metabolism - Demequina sediminis
KEGG pathway dss00740
Organism: Demequina sediminis (Prokaryotes > Bacteria > Actinomycetota > Demequina)
The steps and any description are KEGG's general ones. This genome's genes are matched to them by orthology.
Only part of this genome's gene assignments is listed here.
Class: Metabolism > Metabolism of cofactors and vitamins

[Reactions]
  GTP => 2,5-Diamino-6-(5-phospho-D-ribosylamino)pyrimidin-4(3H)-one. GTP + 4 H2O <=> Formate + 2,5-Diamino-6-(5-phospho-D-ribosylamino)pyrimidin-4(3H)-one + 2 Orthophosphate (R00425, EC 3.5.4.25). Catalysed by GTP cyclohydrolase II: ribA (GCM25873_05680); 3,4-dihydroxy 2-butanone 4-phosphate synthase / GTP cyclohydrolase II: ribBA (GCM25873_07980).
  D-Ribulose 5-phosphate => L-3,4-Dihydroxybutan-2-one 4-phosphate. D-Ribulose 5-phosphate <=> L-3,4-Dihydroxybutan-2-one 4-phosphate + Formate (R07281, EC 4.1.99.12). Catalysed by 3,4-dihydroxy 2-butanone 4-phosphate synthase / GTP cyclohydrolase II: ribBA.
  5-Amino-6-(1-D-ribitylamino)uracil + L-3,4-Dihydroxybutan-2-one 4-phosphate => 6,7-Dimethyl-8-(D-ribityl)lumazine. 5-Amino-6-(1-D-ribitylamino)uracil + L-3,4-Dihydroxybutan-2-one 4-phosphate <=> 6,7-Dimethyl-8-(D-ribityl)lumazine + 2 H2O + Orthophosphate (R04457, EC 2.5.1.78). Catalysed by 6,7-dimethyl-8-ribityllumazine synthase: ribH (GCM25873_07990).
  Riboflavin => FMN. ATP + Riboflavin <=> ADP + FMN (R00549, EC 2.7.1.26). Catalysed by riboflavin kinase / FMN adenylyltransferase: GCM25873_12130.
  FMN => FAD. ATP + FMN <=> Diphosphate + FAD (R00161, EC 2.7.7.2). Catalysed by riboflavin kinase / FMN adenylyltransferase: GCM25873_12130.
